Pathway: Lysine degradation - Thermosphaera chiliense
KEGG pathway tcs00310
Organism: Thermosphaera chiliense (Prokaryotes > Archaea > Thermoproteota > Thermosphaera)
The steps and any description are KEGG's general ones. This genome's genes are matched to them by orthology.
Only part of this genome's gene assignments is listed here.
Class: Metabolism > Amino acid metabolism

Reactions:
Acetoacetyl-CoA => Acetyl-CoA. 2 Acetyl-CoA <=> CoA + Acetoacetyl-CoA (R00238, EC 2.3.1.9). Catalysed by acetyl-CoA C-acetyltransferase: IMZ38_05460.
Enzyme N6-(dihydrolipoyl)lysine => Enzyme N6-(lipoyl)lysine. Enzyme N6-(dihydrolipoyl)lysine + NAD+ <=> Enzyme N6-(lipoyl)lysine + NADH + H+ (R07618, EC 1.8.1.4). Catalysed by dihydrolipoyl dehydrogenase: lpdA (IMZ38_05510).
